Biosynthesis of ansamycins in Gloeocapsa sp. PCC 7428
Subsystem of Path2Models BMID000000142533, a genome-scale metabolic model of Gloeocapsa sp. PCC 7428. It holds 1 reaction and 1 gene.
The model assigns no subsystems; reactions are grouped by the KEGG pathway of their KEGG reaction, so a group may be only a fragment of its pathway. Arrows are two-way because the pipeline did not curate directions.

1. sedoheptulose-7-phosphate:D-glyceraldehyde-3-phosphate glycolaldehydetransferase, EC 2.2.1.-, 2.2.1.1
   sedoheptulose 7-phosphate(2-) + 1-deoxy-1-imino-D-erythrose 4-phosphate <-> 3-amino-3-deoxy-D-fructose 6-phosphate + D-ribose 5-phosphate  (intracellular)
   Genes: Glo7428_1373
   KEGG R06590